Tetrahydrofolate interconversion in Octadecabacter ascidiaceicola

Class: One-carbon metabolism. Proteins placed by automatic annotation (unreviewed entries).

Member: glycine hydroxymethyltransferase (EC 2.1.2.1); D-alanine 2-hydroxymethyltransferase (EC 2.1.2.7). Genes: glyA1 (OCA8868_00958, A0A238JUF7)
  (6R)-5,10-methylene-5,6,7,8-tetrahydrofolate + glycine + H2O = (6S)-5,6,7,8-tetrahydrofolate + L-serine [RHEA:15481]
  (6R)-5,10-methylene-5,6,7,8-tetrahydrofolate + D-alanine + H2O = 2-methylserine + (6S)-5,6,7,8-tetrahydrofolate [RHEA:10064]
Member: methylenetetrahydrofolate reductase (NADH) (EC 1.5.1.54); methylenetetrahydrofolate reductase [NAD(P)H] (EC 1.5.1.20). Genes: metF (OCA8868_01335, A0A238K2U9)
  (6S)-5-methyl-5,6,7,8-tetrahydrofolate + NAD(+) = (6R)-5,10-methylene-5,6,7,8-tetrahydrofolate + NADH + H(+) [RHEA:19821]
Member: formate--tetrahydrofolate ligase (EC 6.3.4.3). Genes: fhs (OCA8868_01221, A0A238K3G0)
  (6S)-5,6,7,8-tetrahydrofolate + formate + ATP = (6R)-10-formyltetrahydrofolate + ADP + phosphate [RHEA:20221]
Member: methylenetetrahydrofolate dehydrogenase (NADP(+)) (EC 1.5.1.5); methenyltetrahydrofolate cyclohydrolase (EC 3.5.4.9). Genes: folD_1 (OCA8868_01222, A0A238K260), folD_2 (OCA8868_02758, A0A238KIL8)
  (6R)-5,10-methylene-5,6,7,8-tetrahydrofolate + NADP(+) = (6R)-5,10-methenyltetrahydrofolate + NADPH [RHEA:22812]
  (6R)-5,10-methenyltetrahydrofolate + H2O = (6R)-10-formyltetrahydrofolate + H(+) [RHEA:23700]
